Pyridoxal 5'-phosphate biosynthesis in Sulfurisphaera ohwakuensis

Class: Cofactor biosynthesis. Proteins placed by automatic annotation (unreviewed entries).

Member: pyridoxal 5'-phosphate synthase (glutamine hydrolyzing) (EC 4.3.3.6). Genes: pdxS (D1869_08110, A0A650CH97)
  aldehydo-D-ribose 5-phosphate + D-glyceraldehyde 3-phosphate + L-glutamine = pyridoxal 5'-phosphate + L-glutamate + phosphate + 3 H2O + H(+) [RHEA:31507]
Member: pyridoxal 5'-phosphate synthase (glutamine hydrolyzing) (EC 4.3.3.6); glutaminase (EC 3.5.1.2). Genes: pdxT (D1869_08115, A0A650CH20)
  aldehydo-D-ribose 5-phosphate + D-glyceraldehyde 3-phosphate + L-glutamine = pyridoxal 5'-phosphate + L-glutamate + phosphate + 3 H2O + H(+) [RHEA:31507]
  L-glutamine + H2O = L-glutamate + NH4(+) [RHEA:15889]
